Organism: Mycolicibacterium rutilum. Proteins placed by automatic annotation (unreviewed entries).

Member: phosphatidylglycerol--prolipoprotein diacylglyceryl transferase (EC 2.5.1.145). Genes: lgt (SAMN04489835_4361, A0A1H6KX49)
  L-cysteinyl-[prolipoprotein] + a 1,2-diacyl-sn-glycero-3-phospho-(1'-sn-glycerol) = an S-1,2-diacyl-sn-glyceryl-L-cysteinyl-[prolipoprotein] + sn-glycerol 1-phosphate + H(+) [RHEA:56712]

Pathway: lipoprotein biosynthesis (diacylglyceryl transfer) (protein modification) in Mycolicibacterium rutilum.
